Spermidine biosynthesis in Motilimonas pumila

Class: Amine and polyamine biosynthesis. Proteins placed by automatic annotation (unreviewed entries).

Sub-pathway: spermidine from putrescine
Step 1 of 1: spermidine synthase (EC 2.5.1.16). Genes: speE (D1Z90_15270, A0A418YBX5)
  S-adenosyl 3-(methylsulfanyl)propylamine + putrescine = S-methyl-5'-thioadenosine + spermidine + H(+) [RHEA:12721]
